Organism: Pseudooceanicola spongiae. Proteins placed by automatic annotation (unreviewed entries).

Sub-pathway: L-leucine from 3-methyl-2-oxobutanoate
Step 1 of 4: 2-isopropylmalate synthase (EC 2.3.3.13). Genes: leuA (F3W81_11815, A0A7L9WP10)
  3-methyl-2-oxobutanoate + acetyl-CoA + H2O = (2S)-2-isopropylmalate + CoA + H(+) [RHEA:21524]
Step 2 of 4: 3-isopropylmalate dehydratase (EC 4.2.1.33). Genes: leuD (F3W81_16450, A0A7L9WPP6), leuC (F3W81_17485, A0A7L9WQ85), leuD (F3W81_17495, A0A7L9WRC1), leuC (F3W81_16445, A0A7L9WT51)
  (2R,3S)-3-isopropylmalate = (2S)-2-isopropylmalate [RHEA:32287]
Step 3 of 4: 3-isopropylmalate dehydrogenase (EC 1.1.1.85). Genes: leuB (F3W81_17505, A0A7L9WRJ8)
  (2R,3S)-3-isopropylmalate + NAD(+) = 4-methyl-2-oxopentanoate + CO2 + NADH [RHEA:32271]
Step 4 of 4: branched-chain-amino-acid transaminase (EC 2.6.1.42). Genes: ilvE (F3W81_15775, A0A7L9WST1)
  L-leucine + 2-oxoglutarate = 4-methyl-2-oxopentanoate + L-glutamate [RHEA:18321]
  L-valine + 2-oxoglutarate = 3-methyl-2-oxobutanoate + L-glutamate [RHEA:24813]
  L-isoleucine + 2-oxoglutarate = (S)-3-methyl-2-oxopentanoate + L-glutamate [RHEA:24801]

Pathway: L-leucine biosynthesis (amino-acid biosynthesis) in Pseudooceanicola spongiae.
